L-arginine biosynthesis in Ignelater luminosus

Class: Amino-acid biosynthesis. Proteins placed by automatic annotation (unreviewed entries).

Sub-pathway: L-arginine from L-ornithine and carbamoyl phosphate
Step 2 of 3: argininosuccinate synthase (EC 6.3.4.5). Genes: ILUMI_00896 (A0A8K0DJB7)
  L-citrulline + L-aspartate + ATP = 2-(N(omega)-L-arginino)succinate + AMP + diphosphate + H(+) [RHEA:10932]
